MapMan bin: Coenzyme metabolism > tetrapyrrol biosynthesis > siroheme biosynthesis > sirohydrochlorin ferrochelatase
Species: Spirodela polyrhiza
Database: MapMan bin assignment (PLAZA 5.0)
Identifier: 7.12.3.2
Parent bin: Coenzyme metabolism > tetrapyrrol biosynthesis > siroheme biosynthesis

Genes assigned to this bin (1):
- Spipo20G0018200
